EMBL GEMs Apibacter mensalis R 53146: NAD Metabolism
Organism: Apibacter mensalis R 53146
3 reactions and 3 genes.
The model file names no subsystems; reactions are grouped by the subsystem or pathway that their identifiers have in BiGG, VMH, KEGG or MetaCyc, so a group may be only a fragment of its pathway.

1. Nicotinate-mononucleotide adenylyltransferase, EC 6.3.5.1
   ATP + Deamino-NAD+ + L-Glutamine + H2O → AMP + L-Glutamate + H+ + NAD+ + Diphosphate  (cytosol)
   Genes: WP_055425064.1 or WP_055425476.1

2. Nicotinamide ribonucleotide phosphohydrolase, EC 3.1.3.5
   H2O + NMN → Phosphate + N Ribosylnicotinamide C11H15N2O5  (cytosol)
   Genes: WP_055425482.1

3. Purine nucleoside phosphorylase, EC 2.4.2.1
   Phosphate + N Ribosylnicotinamide C11H15N2O5 ⇌ H+ + Nicotinamide + Alpha-D-Ribose 1-phosphate  (cytosol)